MapMan bin: Secondary metabolism > terpenoids > carotenoid biosynthesis > xanthophylls > carotenoid hydroxylase activities > carotenoid beta-ring hydroxylase (BCH)
Species: Zea mays
Database: MapMan bin assignment (PLAZA 5.0)
Identifier: 9.1.6.2.1.1
Parent bin: Secondary metabolism > terpenoids > carotenoid biosynthesis > xanthophylls > carotenoid hydroxylase activities

Genes assigned to this bin (4):
- LOC732775 (beta-carotene hydroxylase)
- LOC732825 (beta-carotene hydroxylase)
- LOC100273156 (uncharacterized LOC100273156)
- LOC103630301 (beta-carotene hydroxylase 2, chloroplastic-like)
